A KEGG organism pathway
Organism: Hetaerina americana (American ruby spot damselfly) (Eukaryotes > Animals > Insects > other Insecta)
Derived from the reference map by orthology, which does not show that the pathway is active here.

## Reaction sequence 1
1) Dolichyl phosphate => N-Acetyl-D-glucosaminyldiphosphodolichol. UDP-N-acetyl-alpha-D-glucosamine + Dolichyl phosphate <=> UMP + N-Acetyl-D-glucosaminyldiphosphodolichol (R05969, EC 2.7.8.15). Catalysed by UDP-N-acetylglucosamine--dolichyl-phosphate N-acetylglucosaminephosphotransferase: Alg7 (139691351).
2) N-Acetyl-D-glucosaminyldiphosphodolichol => N,N'-Chitobiosyldiphosphodolichol. UDP-N-acetyl-D-glucosamine + N-Acetyl-D-glucosaminyldiphosphodolichol <=> UDP + N,N'-Chitobiosyldiphosphodolichol (R05970, EC 2.4.1.141). Catalysed by beta-1,4-N-acetylglucosaminyltransferase: Alg13 (139696459); beta-1,4-N-acetylglucosaminyltransferase: Alg14 (139700894).
3) N,N'-Chitobiosyldiphosphodolichol => (GlcNAc)2 (Man)1 (PP-Dol)1. GDP-D-mannose + N,N'-Chitobiosyldiphosphodolichol <=> GDP + G00003 (R05972, EC 2.4.1.142). Catalysed by beta-1,4-mannosyltransferase: Alg1 (139688649).
4) (GlcNAc)2 (Man)1 (PP-Dol)1 => (GlcNAc)2 (Man)2 (PP-Dol)1. GDP-D-mannose + G00003 <=> GDP + G00004 (R05973, EC 2.4.1.132). Catalysed by alpha-1,3/alpha-1,6-mannosyltransferase: Alg2 (139691465).
5) (GlcNAc)2 (Man)2 (PP-Dol)1 => (GlcNAc)2 (Man)3 (PP-Dol)1. GDP-D-mannose + G00004 <=> GDP + G00005 (R06238, EC 2.4.1.257). Catalysed by alpha-1,3/alpha-1,6-mannosyltransferase: Alg2.
6) (GlcNAc)2 (Man)3 (PP-Dol)1 => (GlcNAc)2 (Man)4 (PP-Dol)1. G00005 + GDP-D-mannose <=> G10526 + GDP (R06127, EC 2.4.1.131). Catalysed by alpha-1,2-mannosyltransferase: Alg11 (139687462).
7) (GlcNAc)2 (Man)4 (PP-Dol)1 => (GlcNAc)2 (Man)5 (PP-Dol)1. G10526 + GDP-D-mannose <=> G00006 + GDP (R06128, EC 2.4.1.131). Catalysed by alpha-1,2-mannosyltransferase: Alg11.
8) (GlcNAc)2 (Man)5 (PP-Dol)1 => (GlcNAc)2 (Man)6 (PP-Dol)1. Dolichyl phosphate D-mannose + G00006 <=> Dolichyl phosphate + G10595 (R06258, EC 2.4.1.258). Catalysed by alpha-1,3-mannosyltransferase: Alg3 (139691268).
9) (GlcNAc)2 (Man)6 (PP-Dol)1 => (GlcNAc)2 (Man)7 (PP-Dol)1. Dolichyl phosphate D-mannose + G10595 <=> Dolichyl phosphate + G10596 (R06259, EC 2.4.1.259). Catalysed by alpha-1,2-mannosyltransferase: Alg9 (139689838).
10) (GlcNAc)2 (Man)7 (PP-Dol)1 => (GlcNAc)2 (Man)8 (PP-Dol)1. Dolichyl phosphate D-mannose + G10596 <=> Dolichyl phosphate + G10597 (R06260, EC 2.4.1.260). Catalysed by alpha-1,6-mannosyltransferase: 139693437, Alg12 (139696107), 139698902.
11) (GlcNAc)2 (Man)8 (PP-Dol)1 => (GlcNAc)2 (Man)9 (PP-Dol)1. Dolichyl phosphate D-mannose + G10597 <=> Dolichyl phosphate + G00007 (R06261, EC 2.4.1.261). Catalysed by alpha-1,2-mannosyltransferase: Alg9.
12) From the substrate of step 1: Dolichyl phosphate => Dolichyl beta-D-glucosyl phosphate. UDP-glucose + Dolichyl phosphate <=> UDP + Dolichyl beta-D-glucosyl phosphate (R01005, EC 2.4.1.117). Catalysed by dolichyl-phosphate beta-glucosyltransferase: wol (139697697).
13) Dolichyl beta-D-glucosyl phosphate + (GlcNAc)2 (Man)9 (PP-Dol)1 => (Glc)1 (GlcNAc)2 (Man)9 (PP-Dol)1. Dolichyl D-glucosyl phosphate + G00007 <=> Dolichyl phosphate + G10598 (R06262, EC 2.4.1.267). Catalysed by alpha-1,3-glucosyltransferase: gny (139694000).
14) (Glc)1 (GlcNAc)2 (Man)9 (PP-Dol)1 => (Glc)2 (GlcNAc)2 (Man)9 (PP-Dol)1. Dolichyl D-glucosyl phosphate + G10598 <=> Dolichyl phosphate + G10599 (R06263, EC 2.4.1.265). Catalysed by alpha-1,3-glucosyltransferase: xit (139697667).
15) (Glc)2 (GlcNAc)2 (Man)9 (PP-Dol)1 => (Glc)3 (GlcNAc)2 (Man)9 (PP-Dol)1. Dolichyl D-glucosyl phosphate + G10599 <=> Dolichyl phosphate + G00008 (R06264, EC 2.4.1.256). Catalysed by alpha-1,2-glucosyltransferase: Alg10 (139693902).

## Reaction sequence 2
1) (Glc)3 (GlcNAc)2 (Man)9 (Asn)1 => (Glc)2 (GlcNAc)2 (Man)9 (Asn)1. H2O + G00009 <=> beta-D-Glucose + G00171 (R05979, EC 3.2.1.106). Catalysed by mannosyl-oligosaccharide glucosidase: GCS1 (139693813).
2) (Glc)2 (GlcNAc)2 (Man)9 (Asn)1 => (Glc)1 (GlcNAc)2 (Man)9 (Asn)1. H2O + G00171 <=> D-Glucose + G00010 (R05980, EC 3.2.1.207). Catalysed by mannosyl-oligosaccharide alpha-1,3-glucosidase: GCS2alpha (139695038).
3) (Glc)1 (GlcNAc)2 (Man)9 (Asn)1 => (GlcNAc)2 (Man)9 (Asn)1. H2O + G00010 <=> D-Glucose + G00011 (R05981, EC 3.2.1.207). Catalysed by mannosyl-oligosaccharide alpha-1,3-glucosidase: GCS2alpha.
4) (GlcNAc)2 (Man)9 (Asn)1 => (GlcNAc)2 (Man)8 (Asn)1. H2O + G00011 <=> D-Mannose + G10694 (R06722, EC 3.2.1.209). Catalysed by endoplasmic reticulum Man9GlcNAc2 1,2-alpha-mannosidase: alpha-Man-Ib (139697503).
5) (GlcNAc)2 (Man)8 (Asn)1 => (GlcNAc)2 (Man)5 (Asn)1. G10694 + 3 H2O <=> G00012 + 3 D-Mannose (R12479, EC 3.2.1.113). Catalysed by mannosyl-oligosaccharide alpha-1,2-mannosidase: alpha-Man-Ia (139686789).

## Reaction sequence 3 (genes listed for only part of it)
1) (GlcNAc)3 (Man)5 (Asn)1 => (GlcNAc)3 (Man)3 (Asn)1. G00013 + 2 H2O <=> G00014 + 2 alpha-D-Mannose (R05984, EC 3.2.1.114). Catalysed by alpha-mannosidase II: alpha-Man-IIa (139696814).
2) (GlcNAc)3 (Man)3 (Asn)1 => (GlcNAc)4 (Man)3 (Asn)1. UDP-N-acetyl-D-glucosamine + G00014 <=> UDP + G00015 (R05985, EC 2.4.1.143). Catalysed by alpha-1,6-mannosyl-glycoprotein beta-1,2-N-acetylglucosaminyltransferase: Mgat2 (139694108).
3) (GlcNAc)4 (Man)3 (Asn)1 => (GlcNAc)5 (Man)3 (Asn)1. UDP-N-acetyl-D-glucosamine + G00015 <=> UDP + G00019 (R05986, EC 2.4.1.144). Catalysed by beta-1,4-mannosyl-glycoprotein beta-1,4-N-acetylglucosaminyltransferase: Mgat3 (139691374).
4) From the product of step 2: (GlcNAc)4 (Man)3 (Asn)1 => (GlcNAc)5 (Man)3 (Asn)1. UDP-N-acetyl-D-glucosamine + G00015 <=> UDP + G00020 (R05987, EC 2.4.1.145). Catalysed by alpha-1,3-mannosylglycoprotein beta-1,4-N-acetylglucosaminyltransferase A/B: Mgat4a (139692183).
5) (GlcNAc)5 (Man)3 (Asn)1 => (GlcNAc)6 (Man)3 (Asn)1. Reaction R05991. No gene is listed for this step.
6) (GlcNAc)6 (Man)3 (Asn)1 => (GlcNAc)7 (Man)3 (Asn)1. Reaction R05992. No gene is listed for this step.
7) From the product of step 2: (GlcNAc)4 (Man)3 (Asn)1 => Core fucose. GDP-L-fucose + G00015 <=> GDP + Core fucose (R05988, EC 2.4.1.68). Catalysed by glycoprotein 6-alpha-L-fucosyltransferase: FucT6 (139687617).
8) Core fucose => (Gal)2 (GlcNAc)4 (LFuc)1 (Man)3 (Asn)1. Reaction R05989. No gene is listed for this step.
9) (Gal)2 (GlcNAc)4 (LFuc)1 (Man)3 (Asn)1 => DS 3. Reaction R05990. No gene is listed for this step.

## Further reactions
(Glc)3 (GlcNAc)2 (Man)9 (PP-Dol)1 + Protein asparagine => Dolichyl diphosphate + (Glc)3 (GlcNAc)2 (Man)9 (Asn)1. Protein asparagine + G00008 <=> Dolichyl diphosphate + G00009 (R05976, EC 2.4.99.18). Catalysed by dolichyl-diphosphooligosaccharide---protein glycosyltransferase: Stt3B (139696212), Stt3A (139697350); dolichyl-diphosphooligosaccharide---protein glycosyltransferase subunit 1 (ribophorin I): 139688176; dolichyl-diphosphooligosaccharide---protein glycosyltransferase subunit 2 (ribophorin II): OstDelta (139688382); dolichyl-diphosphooligosaccharide---protein glycosyltransferase subunit DAD1/OST2: Dad1 (139690658); dolichyl-diphosphooligosaccharide---protein glycosyltransferase subunit DDOST/WBP1: Ost48 (139692565); dolichyl-diphosphooligosaccharide---protein glycosyltransferase subunit MAGT1/TUSC3: Ostgamma (139697672); oligosaccharyltransferase complex subunit OSTC: 139685441; transmembrane protein 258: kud (139692537); dolichyl-diphosphooligosaccharide--protein glycosyltransferase subunit KCP2: 139686550.
Dolichol => Dolichyl phosphate. CTP + Dolichol <=> CDP + Dolichyl phosphate (R01018, EC 2.7.1.108). Catalysed by dolichol kinase: Dolk (139698897).
GDP-mannose + Dolichyl phosphate => Dolichyl phosphate D-mannose. GDP-mannose + Dolichyl phosphate <=> GDP + Dolichyl phosphate D-mannose (R01009, EC 2.4.1.83). Catalysed by dolichol-phosphate mannosyltransferase: Dpm1 (139693625); dolichol-phosphate mannosyltransferase subunit 3: Dpm3 (139695132).
(GlcNAc)2 (Man)5 (Asn)1 => (GlcNAc)3 (Man)5 (Asn)1. UDP-N-acetyl-D-glucosamine + G00012 <=> UDP + G00013 (R05983, EC 2.4.1.101). Catalysed by alpha-1,3-mannosyl-glycoprotein beta-1,2-N-acetylglucosaminyltransferase: Mgat1 (139692838).
Dolichyl diphosphate => Dolichyl phosphate. Dolichyl diphosphate + H2O <=> Dolichyl phosphate + Orthophosphate (R01004, EC 3.6.1.43). Catalysed by dolichyldiphosphatase: 139691410.
Polyprenol => Dolichol. Dolichol + NADP+ <=> Polyprenol + NADPH + H+ (R12299, EC 1.3.1.94). Catalysed by 3-oxo-5-alpha-steroid 4-dehydrogenase 3 / polyprenol reductase: 139697648.
ditrans,polycis-Polyprenal => Dolichal. Dolichal + NADP+ <=> ditrans,polycis-Polyprenal + NADPH + H+ (R13444, EC 1.3.1.94). Catalysed by 3-oxo-5-alpha-steroid 4-dehydrogenase 3 / polyprenol reductase: 139697648.

## Interactions and regulation (reference wiring, genes placed by orthology)
alpha-Man-Ib is linked to alpha-Man-Ia (relation type not given).
alpha-Man-Ia is linked to Mgat1 (relation type not given).

The pathway described above: N-Glycan biosynthesis - Hetaerina americana (American ruby spot damselfly)
KEGG pathway hamr00510
Class: Metabolism > Glycan biosynthesis and metabolism

N-glycans or asparagine-linked glycans are major constituents of glycoproteins in eukaryotes. N-glycans are covalently attached to asparagine with the consensus sequence of Asn-X-Ser/Thr by an N-glycosidic bond, GlcNAc b1- Asn. Biosynthesis of N-glycans begins on the cytoplasmic face of the ER membrane with the transferase reaction of UDP-GlcNAc and the lipid-like precursor P-Dol (dolichol phosphate) to generate GlcNAc a1- PP-Dol. After sequential addition of monosaccharides by ALG glycosyltransferases, the N-glycan precursor is attached by the OST (oligosaccharyltransferase) complex to the polypeptide chain that is being synthesized and translocated through the ER membrane. The protein-bound N-glycan precursor is subsequently trimmed, extended, and modified in the ER and Golgi by a complex series of reactions catalyzed by membrane-bound glycosidases and glycosyltransferases. N-glycans thus synthesized are classified into three types: high-mannose type, complex type, and hybrid type. Defects in N-glycan biosynthesis lead to a variety of human diseases known as congenital disorders of glycosylation.

## Modules complete in this genome
N-glycan precursor biosynthesis (M00055)
N-glycosylation by oligosaccharyltransferase (M00072)
N-glycan precursor trimming (M00073)
